Fatty acid synthesis in Variovorax paradoxus H108 (part 2 of 3)
Subsystem of AGORA2 Variovorax paradoxus H108, a genome-scale metabolic model of Variovorax paradoxus H108, version 2.01. It holds 157 reactions and 198 genes.

56. 14mtpalm2eACP[c][e]:nad[c]P+ oxidoreductase (A-specific), EC 1.3.1.10
   14-methyl-trans-hexa-dec-2-enoyl-ACP + H+ + NADPH => 14-methyl-hexa-decanoyl-ACP + NADP+  (cytosol)
   Genes: APR47_RS10215

57. 14-methyl-trans-hexa-dec-2-enoyl-ACPNAD+ oxidoreductase (A-specific), EC 1.3.1.9
   14-methyl-trans-hexa-dec-2-enoyl-ACP + H+ + NADH => 14-methyl-hexa-decanoyl-ACP + NAD+  (cytosol)
   Genes: APR47_RS31330

58. 12-methyl-trans-tetra-dec-2-enoyl-ACPNAD+ oxidoreductase (A-specific), EC 1.3.1.9
   12-methyl-trans-tetra-dec-2-enoyl-ACP + H+ + NADH => 12-methyl-tetra-decanoyl-ACP + NAD+  (cytosol)
   Genes: APR47_RS31330

59. 10-methyl-trans-dodec-2-enoyl-ACPNAD+ oxidoreductase (A-specific), EC 1.3.1.9
   10-methyl-trans-dodec-2-enoyl-ACP + H+ + NADH => 10-methyl-dodecanoyl-ACP + NAD+  (cytosol)
   Genes: APR47_RS31330

60. 8-methyl-trans-dec-2-enoyl-ACPNAD+ oxidoreductase (A-specific), EC 1.3.1.9
   8-methyl-trans-dec-2-enoyl-ACP + H+ + NADH => 8-methyl-decanoyl-ACP + NAD+  (cytosol)
   Genes: APR47_RS31330

61. 6-methyl-trans-oct-2-enoyl-ACPNAD+ oxidoreductase (A-specific), EC 1.3.1.9
   6-methyl-trans-oct-2-enoyl-ACP + H+ + NADH => 6-methyl-octanoyl-ACP + NAD+  (cytosol)
   Genes: APR47_RS31330

62. 4-methyl-trans-hex-2-enoyl-ACPNAD+ oxidoreductase (A-specific), EC 1.3.1.9
   4-methyl-trans-hex-2-enoyl-ACP + H+ + NADH => 4-methyl-hexanoyl-ACP + NAD+  (cytosol)
   Genes: APR47_RS31330

63. 10mtundec2eACP[c][e]:nad[c]P+ oxidoreductase (A-specific), EC 1.3.1.10
   10-methyl-trans-undec-2-enoyl-ACP + H+ + NADPH => 10-methyl-undecanoyl-ACP + NADP+  (cytosol)
   Genes: APR47_RS10215

64. 10-methyl-undecanoyl-ACPmalonyl-[acyl-carrier-protein] C-acyltransferase (decarboxylating), EC 2.3.1.41
   10-methyl-undecanoyl-ACP + H+ + Malonyl-[acyl-carrier protein] => 12-methyl-3-oxo-tridecanoyl-ACP + acyl carrier protein + CO2  (cytosol)
   Genes: (APR47_RS14390 or APR47_RS08850) and (APR47_RS08830 or APR47_RS30985 or APR47_RS14420 or APR47_RS08035)

65. 12-methyl-3-oxo-tridecanoyl-ACPNADP+ oxidoreductase, EC 1.1.1.100
   12-methyl-3-oxo-tridecanoyl-ACP + H+ + NADPH <=> 12-methyl-3-hydroxy-tridecanoyl-ACP + NADP+  (cytosol)
   Genes: APR47_RS27735 or APR47_RS38550 or APR47_RS06370 or APR47_RS35750 or APR47_RS12645 or APR47_RS30725 or APR47_RS25415 or APR47_RS01325 or APR47_RS06710 or APR47_RS06790 or APR47_RS07530 or APR47_RS00480 or APR47_RS01105 or APR47_RS03380 or APR47_RS02890 or APR47_RS23000 or APR47_RS13165 or APR47_RS13155 or APR47_RS01415 or APR47_RS07535 or APR47_RS28945 or APR47_RS03845 or APR47_RS30745 or APR47_RS28715 or APR47_RS13170 or APR47_RS01715 or APR47_RS38245 or APR47_RS14100 or APR47_RS08840 or APR47_RS00175 or APR47_RS13240 or APR47_RS12760 or APR47_RS25445 or APR47_RS27980 or APR47_RS36185 or APR47_RS33290 or APR47_RS38955 or APR47_RS06590 or APR47_RS03370 or APR47_RS35765 or APR47_RS06705 or APR47_RS01250 or APR47_RS07290 or APR47_RS06460 or APR47_RS25450 or APR47_RS13210 or APR47_RS29560 or APR47_RS00800 or APR47_RS20680 or APR47_RS28600 or APR47_RS12570 or APR47_RS27595 or APR47_RS10860 or APR47_RS06020 or APR47_RS15425 or APR47_RS01720 or APR47_RS32500 or APR47_RS44070 or APR47_RS13250 or APR47_RS13600 or APR47_RS27685 or APR47_RS03835 or APR47_RS32345 or APR47_RS00025 or APR47_RS04420 or APR47_RS25465 or APR47_RS26990 or APR47_RS19260 or APR47_RS28490 or APR47_RS41310 or APR47_RS02250

66. 10-methyl-trans-undec-2-enoyl-ACPNAD+ oxidoreductase (A-specific), EC 1.3.1.9
   10-methyl-trans-undec-2-enoyl-ACP + H+ + NADH => 10-methyl-undecanoyl-ACP + NAD+  (cytosol)
   Genes: APR47_RS31330

67. 12mttritec2eACP[c][e]:nad[c]P+ oxidoreductase (A-specific), EC 1.3.1.10
   12-methyl-trans-tridec-2-enoyl-ACP + H+ + NADPH => 12-methyl-tridecanoyl-ACP + NADP+  (cytosol)
   Genes: APR47_RS10215

68. 12-methyl-tridecanoyl-ACPmalonyl-[acyl-carrier-protein] C-acyltransferase (decarboxylating), EC 2.3.1.41
   12-methyl-tridecanoyl-ACP + H+ + Malonyl-[acyl-carrier protein] => 14-methyl-3-oxo-pentadecanoyl-ACP + acyl carrier protein + CO2  (cytosol)
   Genes: (APR47_RS14390 or APR47_RS08850) and (APR47_RS30985 or APR47_RS08830 or APR47_RS08035 or APR47_RS14420)

69. 14-methyl-3-oxo-pentadecanoyl-ACPNADP+ oxidoreductase, EC 1.1.1.100
   14-methyl-3-oxo-pentadecanoyl-ACP + H+ + NADPH <=> 14-methyl-3-hydroxy-pentadecanoyl-ACP + NADP+  (cytosol)
   Genes: APR47_RS06710 or APR47_RS06790 or APR47_RS01105 or APR47_RS00480 or APR47_RS07530 or APR47_RS12645 or APR47_RS06370 or APR47_RS35750 or APR47_RS27735 or APR47_RS38550 or APR47_RS01325 or APR47_RS30725 or APR47_RS25415 or APR47_RS00175 or APR47_RS14100 or APR47_RS08840 or APR47_RS38245 or APR47_RS01715 or APR47_RS33290 or APR47_RS36185 or APR47_RS25445 or APR47_RS27980 or APR47_RS12760 or APR47_RS13240 or APR47_RS01415 or APR47_RS07535 or APR47_RS28945 or APR47_RS13155 or APR47_RS23000 or APR47_RS02890 or APR47_RS13165 or APR47_RS03380 or APR47_RS28715 or APR47_RS13170 or APR47_RS30745 or APR47_RS03845 or APR47_RS27595 or APR47_RS28600 or APR47_RS20680 or APR47_RS12570 or APR47_RS15425 or APR47_RS06020 or APR47_RS10860 or APR47_RS13210 or APR47_RS01250 or APR47_RS07290 or APR47_RS06460 or APR47_RS25450 or APR47_RS06705 or APR47_RS35765 or APR47_RS06590 or APR47_RS38955 or APR47_RS03370 or APR47_RS00800 or APR47_RS29560 or APR47_RS19260 or APR47_RS26990 or APR47_RS02250 or APR47_RS41310 or APR47_RS28490 or APR47_RS03835 or APR47_RS13600 or APR47_RS27685 or APR47_RS13250 or APR47_RS01720 or APR47_RS32500 or APR47_RS44070 or APR47_RS25465 or APR47_RS04420 or APR47_RS00025 or APR47_RS32345

70. 12-methyl-trans-tridec-2-enoyl-ACPNAD+ oxidoreductase (A-specific), EC 1.3.1.9
   12-methyl-trans-tridec-2-enoyl-ACP + H+ + NADH => 12-methyl-tridecanoyl-ACP + NAD+  (cytosol)
   Genes: APR47_RS31330

71. 14mtpentdec2eACP[c][e]:nad[c]P+ oxidoreductase (A-specific), EC 1.3.1.10
   14-methyl-trans-pentadec-2-enoyl-ACP + H+ + NADPH => 14-methyl-pentadecanoyl-ACP + NADP+  (cytosol)
   Genes: APR47_RS10215

72. 14-methyl-trans-pentadec-2-enoyl-ACPNAD+ oxidoreductase (A-specific), EC 1.3.1.9
   14-methyl-trans-pentadec-2-enoyl-ACP + H+ + NADH => 14-methyl-pentadecanoyl-ACP + NAD+  (cytosol)
   Genes: APR47_RS31330

73. enoyl-[acyl-carrier-protein] reductase (NADH) (n-C16:0), EC 1.3.1.9
   H+ + NADH + trans-Hexadec-2-enoyl-[acyl-carrier protein] => NAD+ + Palmitoyl-ACP (n-C16:0ACP)  (cytosol)
   Genes: APR47_RS31330

74. 3-oxoacyl-[acyl-carrier-protein] synthase (n-C18:0), EC 2.3.1.41
   H+ + Malonyl-[acyl-carrier protein] + Palmitoyl-ACP (n-C16:0ACP) => 3-Oxooctadecanoyl-[acyl-carrier protein] + acyl carrier protein + CO2  (cytosol)
   Genes: (APR47_RS14420 or APR47_RS08035 or APR47_RS08830 or APR47_RS30985) and (APR47_RS14390 or APR47_RS08850)

75. 3-oxoacyl-[acyl-carrier-protein] reductase (n-C18:0), EC 1.1.1.100
   3-Oxooctadecanoyl-[acyl-carrier protein] + H+ + NADPH <=> (R)-3-Hydroxyoctadecanoyl-[acyl-carrier protein] + NADP+  (cytosol)
   Genes: APR47_RS15425 or APR47_RS06020 or APR47_RS10860 or APR47_RS27595 or APR47_RS20680 or APR47_RS28600 or APR47_RS12570 or APR47_RS00800 or APR47_RS29560 or APR47_RS13210 or APR47_RS06460 or APR47_RS07290 or APR47_RS01250 or APR47_RS25450 or APR47_RS35765 or APR47_RS06705 or APR47_RS38955 or APR47_RS06590 or APR47_RS03370 or APR47_RS02250 or APR47_RS41310 or APR47_RS28490 or APR47_RS19260 or APR47_RS26990 or APR47_RS25465 or APR47_RS04420 or APR47_RS32345 or APR47_RS00025 or APR47_RS03835 or APR47_RS13600 or APR47_RS27685 or APR47_RS13250 or APR47_RS32500 or APR47_RS01720 or APR47_RS44070 or APR47_RS01105 or APR47_RS00480 or APR47_RS07530 or APR47_RS06710 or APR47_RS06790 or APR47_RS01325 or APR47_RS25415 or APR47_RS30725 or APR47_RS12645 or APR47_RS06370 or APR47_RS35750 or APR47_RS27735 or APR47_RS38550 or APR47_RS33290 or APR47_RS36185 or APR47_RS25445 or APR47_RS27980 or APR47_RS12760 or APR47_RS13240 or APR47_RS00175 or APR47_RS14100 or APR47_RS08840 or APR47_RS01715 or APR47_RS38245 or APR47_RS28715 or APR47_RS13170 or APR47_RS30745 or APR47_RS03845 or APR47_RS01415 or APR47_RS07535 or APR47_RS28945 or APR47_RS13155 or APR47_RS23000 or APR47_RS02890 or APR47_RS13165 or APR47_RS03380

76. 3-hydroxyacyl-[acyl-carrier-protein] dehydratase (n-C18:0), EC 4.2.1.59
   (R)-3-Hydroxyoctadecanoyl-[acyl-carrier protein] => H2O + trans-octadec-2-enoyl-[acyl-carrier protein]  (cytosol)

77. enoyl-[acyl-carrier-protein] reductase (NADH) (n-C18:0), EC 1.3.1.9
   H+ + NADH + trans-octadec-2-enoyl-[acyl-carrier protein] => NAD+ + Octadecanoyl-ACP (n-C18:0ACP)  (cytosol)
   Genes: APR47_RS31330

78. enoyl-[acyl-carrier-protein] reductase (NADPH) (n-C18:0), EC 1.3.1.10
   H+ + NADPH + trans-octadec-2-enoyl-[acyl-carrier protein] => NADP+ + Octadecanoyl-ACP (n-C18:0ACP)  (cytosol)
   Genes: APR47_RS10215

79. enoyl-[acyl-carrier-protein] reductase (NADPH) (n-C16:0), EC 1.3.1.10
   H+ + NADPH + trans-Hexadec-2-enoyl-[acyl-carrier protein] => NADP+ + Palmitoyl-ACP (n-C16:0ACP)  (cytosol)
   Genes: APR47_RS10215

80. 4mtpent2eACP[c][e]:nad[c]P+ oxidoreductase (A-specific), EC 1.3.1.10
   4-methyl-trans-pent-2-enoyl-ACP + H+ + NADPH => 4-methyl-pentanoyl-ACP + NADP+  (cytosol)
   Genes: APR47_RS10215

81. 4-methyl-pentanoyl-ACPmalonyl-[acyl-carrier-protein] C-acyltransferase (decarboxylating), EC 2.3.1.41
   4-methyl-pentanoyl-ACP + H+ + Malonyl-[acyl-carrier protein] => 6-methyl-3-oxo-heptanoyl-ACP + acyl carrier protein + CO2  (cytosol)
   Genes: (APR47_RS14390 or APR47_RS08850) and (APR47_RS08035 or APR47_RS14420 or APR47_RS08830 or APR47_RS30985)

82. 6-methyl-3-oxo-heptanoyl-ACPNADP+ oxidoreductase, EC 1.1.1.100
   6-methyl-3-oxo-heptanoyl-ACP + H+ + NADPH <=> 6-methyl-3-hydroxy-heptanoyl-ACP + NADP+  (cytosol)
   Genes: APR47_RS06790 or APR47_RS06710 or APR47_RS00480 or APR47_RS01105 or APR47_RS07530 or APR47_RS12645 or APR47_RS38550 or APR47_RS27735 or APR47_RS06370 or APR47_RS35750 or APR47_RS25415 or APR47_RS30725 or APR47_RS01325 or APR47_RS08840 or APR47_RS14100 or APR47_RS00175 or APR47_RS38245 or APR47_RS01715 or APR47_RS27980 or APR47_RS25445 or APR47_RS36185 or APR47_RS33290 or APR47_RS13240 or APR47_RS12760 or APR47_RS13155 or APR47_RS07535 or APR47_RS28945 or APR47_RS01415 or APR47_RS03380 or APR47_RS13165 or APR47_RS23000 or APR47_RS02890 or APR47_RS13170 or APR47_RS28715 or APR47_RS03845 or APR47_RS30745 or APR47_RS12570 or APR47_RS28600 or APR47_RS20680 or APR47_RS27595 or APR47_RS15425 or APR47_RS10860 or APR47_RS06020 or APR47_RS25450 or APR47_RS07290 or APR47_RS01250 or APR47_RS06460 or APR47_RS13210 or APR47_RS03370 or APR47_RS06590 or APR47_RS38955 or APR47_RS06705 or APR47_RS35765 or APR47_RS00800 or APR47_RS29560 or APR47_RS19260 or APR47_RS26990 or APR47_RS41310 or APR47_RS02250 or APR47_RS28490 or APR47_RS27685 or APR47_RS13600 or APR47_RS03835 or APR47_RS44070 or APR47_RS32500 or APR47_RS01720 or APR47_RS13250 or APR47_RS25465 or APR47_RS00025 or APR47_RS32345 or APR47_RS04420

83. 4-methyl-trans-pent-2-enoyl-ACPNAD+ oxidoreductase (A-specific), EC 1.3.1.9
   4-methyl-trans-pent-2-enoyl-ACP + H+ + NADH => 4-methyl-pentanoyl-ACP + NAD+  (cytosol)
   Genes: APR47_RS31330

84. 6mthept2eACP[c][e]:nad[c]P+ oxidoreductase (A-specific), EC 1.3.1.10
   6-methyl-trans-hept-2-enoyl-ACP + H+ + NADPH => 6-methyl-heptanoyl-ACP + NADP+  (cytosol)
   Genes: APR47_RS10215

85. 6-methyl-heptanoyl-ACPmalonyl-[acyl-carrier-protein] C-acyltransferase (decarboxylating), EC 2.3.1.41
   6-methyl-heptanoyl-ACP + H+ + Malonyl-[acyl-carrier protein] => 8-methyl-3-oxo-nonanoyl-ACP + acyl carrier protein + CO2  (cytosol)
   Genes: (APR47_RS14420 or APR47_RS08035 or APR47_RS08830 or APR47_RS30985) and (APR47_RS14390 or APR47_RS08850)

86. 8-methyl-3-oxo-nonanoyl-ACPNADP+ oxidoreductase, EC 1.1.1.100
   8-methyl-3-oxo-nonanoyl-ACP + H+ + NADPH <=> 8-methyl-3-hydroxy-nonanoyl-ACP + NADP+  (cytosol)
   Genes: APR47_RS00025 or APR47_RS32345 or APR47_RS04420 or APR47_RS25465 or APR47_RS32500 or APR47_RS01720 or APR47_RS44070 or APR47_RS13250 or APR47_RS13600 or APR47_RS27685 or APR47_RS03835 or APR47_RS28490 or APR47_RS41310 or APR47_RS02250 or APR47_RS26990 or APR47_RS19260 or APR47_RS29560 or APR47_RS00800 or APR47_RS38955 or APR47_RS06590 or APR47_RS03370 or APR47_RS06705 or APR47_RS35765 or APR47_RS01250 or APR47_RS07290 or APR47_RS06460 or APR47_RS25450 or APR47_RS13210 or APR47_RS10860 or APR47_RS06020 or APR47_RS15425 or APR47_RS20680 or APR47_RS28600 or APR47_RS12570 or APR47_RS27595 or APR47_RS03845 or APR47_RS30745 or APR47_RS28715 or APR47_RS13170 or APR47_RS03380 or APR47_RS23000 or APR47_RS02890 or APR47_RS13165 or APR47_RS13155 or APR47_RS01415 or APR47_RS28945 or APR47_RS07535 or APR47_RS13240 or APR47_RS12760 or APR47_RS25445 or APR47_RS27980 or APR47_RS36185 or APR47_RS33290 or APR47_RS01715 or APR47_RS38245 or APR47_RS14100 or APR47_RS08840 or APR47_RS00175 or APR47_RS30725 or APR47_RS25415 or APR47_RS01325 or APR47_RS27735 or APR47_RS38550 or APR47_RS35750 or APR47_RS06370 or APR47_RS12645 or APR47_RS07530 or APR47_RS00480 or APR47_RS01105 or APR47_RS06710 or APR47_RS06790

87. 6-methyl-trans-hept-2-enoyl-ACPNAD+ oxidoreductase (A-specific), EC 1.3.1.9
   6-methyl-trans-hept-2-enoyl-ACP + H+ + NADH => 6-methyl-heptanoyl-ACP + NAD+  (cytosol)
   Genes: APR47_RS31330

88. 8mtnon2eACP[c][e]:nad[c]P+ oxidoreductase (A-specific), EC 1.3.1.10
   8-methyl-trans-non-2-enoyl-ACP + H+ + NADPH => 8-methyl-nonanoyl-ACP + NADP+  (cytosol)
   Genes: APR47_RS10215

89. 8-methyl-nonanoyl-ACPmalonyl-[acyl-carrier-protein] C-acyltransferase (decarboxylating), EC 2.3.1.41
   8-methyl-nonanoyl-ACP + H+ + Malonyl-[acyl-carrier protein] => 10-methyl-3-oxo-undecanoyl-ACP + acyl carrier protein + CO2  (cytosol)
   Genes: (APR47_RS30985 or APR47_RS08830 or APR47_RS08035 or APR47_RS14420) and (APR47_RS14390 or APR47_RS08850)

90. 10-methyl-3-oxo-undecanoyl-ACPNADP+ oxidoreductase, EC 1.1.1.100
   10-methyl-3-oxo-undecanoyl-ACP + H+ + NADPH <=> 10-methyl-3-hydroxy-undecanoyl-ACP + NADP+  (cytosol)
   Genes: APR47_RS12645 or APR47_RS38550 or APR47_RS27735 or APR47_RS06370 or APR47_RS35750 or APR47_RS25415 or APR47_RS30725 or APR47_RS01325 or APR47_RS06790 or APR47_RS06710 or APR47_RS00480 or APR47_RS01105 or APR47_RS07530 or APR47_RS13155 or APR47_RS07535 or APR47_RS28945 or APR47_RS01415 or APR47_RS03380 or APR47_RS13165 or APR47_RS02890 or APR47_RS23000 or APR47_RS13170 or APR47_RS28715 or APR47_RS30745 or APR47_RS03845 or APR47_RS08840 or APR47_RS14100 or APR47_RS00175 or APR47_RS01715 or APR47_RS38245 or APR47_RS27980 or APR47_RS25445 or APR47_RS33290 or APR47_RS36185 or APR47_RS13240 or APR47_RS12760 or APR47_RS25450 or APR47_RS07290 or APR47_RS01250 or APR47_RS06460 or APR47_RS13210 or APR47_RS03370 or APR47_RS38955 or APR47_RS06590 or APR47_RS06705 or APR47_RS35765 or APR47_RS00800 or APR47_RS29560 or APR47_RS12570 or APR47_RS28600 or APR47_RS20680 or APR47_RS27595 or APR47_RS15425 or APR47_RS10860 or APR47_RS06020 or APR47_RS27685 or APR47_RS13600 or APR47_RS03835 or APR47_RS44070 or APR47_RS01720 or APR47_RS32500 or APR47_RS13250 or APR47_RS25465 or APR47_RS00025 or APR47_RS32345 or APR47_RS04420 or APR47_RS19260 or APR47_RS26990 or APR47_RS41310 or APR47_RS02250 or APR47_RS28490

91. 8-methyl-trans-non-2-enoyl-ACPNAD+ oxidoreductase (A-specific), EC 1.3.1.9
   8-methyl-trans-non-2-enoyl-ACP + H+ + NADH => 8-methyl-nonanoyl-ACP + NAD+  (cytosol)
   Genes: APR47_RS31330

92. 3-hydroxyacyl-CoA dehydratase (3-hydroxyisobutyryl-CoA), EC 4.2.1.17
   2-Methylprop-2-enoyl-CoA + H2O => (S)-3-Hydroxyisobutyryl-CoA  (cytosol)
   Genes: APR47_RS14050 or (APR47_RS27640 or APR47_RS12540 or APR47_RS14090 or APR47_RS01290 or APR47_RS36615 or APR47_RS06735 or APR47_RS12525 or APR47_RS01945 or APR47_RS27625 or APR47_RS02975 or APR47_RS14310 or APR47_RS39390 or APR47_RS41525 or APR47_RS27390 or APR47_RS04135 or APR47_RS21340 or APR47_RS01180 or APR47_RS19660 or APR47_RS00095 or APR47_RS38950 or APR47_RS27410 or APR47_RS39600 or APR47_RS12685 or APR47_RS12595 or APR47_RS05805 or APR47_RS38350 or APR47_RS13255 or APR47_RS29080 or APR47_RS06920 or APR47_RS20260 or APR47_RS06890 or APR47_RS28570 or APR47_RS20590 or APR47_RS09850 or APR47_RS31595 or APR47_RS06600 or APR47_RS24310 or APR47_RS35265 or APR47_RS07805 or APR47_RS32220 or APR47_RS35690 or APR47_RS35285 or APR47_RS29580 or APR47_RS12800 or APR47_RS40205 or APR47_RS39855 or APR47_RS06800 or APR47_RS23715 or APR47_RS04165 or APR47_RS10250)

93. 3-hydroxyacyl-CoA ((R)-3-hydroxybutanoyl-CoA), EC 4.2.1.55
   (R)-3-hydroxybutanoyl-CoA(4-) <=> crotonoyl-CoA(4-) + H2O  (cytosol)
   Genes: APR47_RS02845

94. 3-hydroxyacyl-CoA dehydratase (3-hydroxybutanoyl-CoA), EC 4.2.1.17
   (S)-3-hydroxybutanoyl-CoA(4-) <=> crotonoyl-CoA(4-) + H2O  (cytosol)
   Genes: APR47_RS35690 or APR47_RS32220 or APR47_RS07805 or APR47_RS35265 or APR47_RS24310 or APR47_RS06600 or APR47_RS31595 or APR47_RS20590 or APR47_RS09850 or APR47_RS28570 or APR47_RS10250 or APR47_RS04165 or APR47_RS23715 or APR47_RS39855 or APR47_RS40205 or APR47_RS06800 or APR47_RS12800 or APR47_RS29580 or APR47_RS35285 or APR47_RS05805 or APR47_RS12685 or APR47_RS12595 or APR47_RS06890 or APR47_RS29080 or APR47_RS20260 or APR47_RS06920 or APR47_RS13255 or APR47_RS38350 or APR47_RS19660 or APR47_RS01180 or APR47_RS39600 or APR47_RS27410 or APR47_RS38950 or APR47_RS00095 or APR47_RS01945 or APR47_RS12525 or APR47_RS06735 or APR47_RS36615 or APR47_RS14090 or APR47_RS01290 or APR47_RS12540 or APR47_RS27640 or APR47_RS21340 or APR47_RS04135 or APR47_RS27390 or APR47_RS41525 or APR47_RS39390 or APR47_RS14310 or APR47_RS27625 or APR47_RS02975

95. 2-Methylprop-2-enoyl-CoA (2-Methylbut-2-enoyl-CoA), EC 4.2.1.17
   2-methylcrotonoyl-CoA(4-) + H2O <=> (2S,3S)-3-hydroxy-2-methylbutanoyl-CoA(4-)  (cytosol)
   Genes: (APR47_RS23715 or APR47_RS04165 or APR47_RS10250 or APR47_RS40205 or APR47_RS06800 or APR47_RS39855 or APR47_RS35285 or APR47_RS12800 or APR47_RS29580 or APR47_RS35690 or APR47_RS32220 or APR47_RS35265 or APR47_RS24310 or APR47_RS07805 or APR47_RS31595 or APR47_RS06600 or APR47_RS28570 or APR47_RS09850 or APR47_RS20590 or APR47_RS29080 or APR47_RS06920 or APR47_RS20260 or APR47_RS06890 or APR47_RS13255 or APR47_RS38350 or APR47_RS12595 or APR47_RS12685 or APR47_RS05805 or APR47_RS27410 or APR47_RS39600 or APR47_RS00095 or APR47_RS38950 or APR47_RS01180 or APR47_RS19660 or APR47_RS04135 or APR47_RS21340 or APR47_RS41525 or APR47_RS27390 or APR47_RS14310 or APR47_RS39390 or APR47_RS27625 or APR47_RS02975 or APR47_RS12525 or APR47_RS01945 or APR47_RS06735 or APR47_RS36615 or APR47_RS12540 or APR47_RS27640 or APR47_RS14090 or APR47_RS01290) or APR47_RS25035

96. 3-hydroxyacyl-CoA dehydrogenase (2-Methylacetoacetyl-CoA), EC 1.1.1.35
   (2S,3S)-3-hydroxy-2-methylbutanoyl-CoA(4-) + NAD+ <=> 2-methylacetoacetyl-CoA(4-) + H+ + NADH  (cytosol)
   Genes: (APR47_RS28570 or APR47_RS01945 or APR47_RS13105 or APR47_RS07790 or APR47_RS27795 or APR47_RS35285 or APR47_RS20255 or APR47_RS06920 or APR47_RS25035) and APR47_RS25035

97. Fatty-Acid- Coenzyme A Ligase (Tetradecanoate), EC 6.2.1.3
   ATP + CoA + tetradecanoate (n-C14:0) => AMP + Diphosphate + Tetradecanoyl-CoA (n-C14:0CoA)  (cytosol)
   Genes: APR47_RS12590 or APR47_RS38975 or APR47_RS28510 or APR47_RS07500 or APR47_RS27575 or APR47_RS13610 or APR47_RS07810 or APR47_RS12615 or APR47_RS36820 or APR47_RS23690 or APR47_RS00185 or APR47_RS22365 or APR47_RS16400 or APR47_RS31660 or APR47_RS28110 or APR47_RS37625 or APR47_RS34935 or APR47_RS32215 or APR47_RS10850 or APR47_RS06810 or APR47_RS18235 or APR47_RS04940 or APR47_RS35250 or APR47_RS01930 or APR47_RS07455 or APR47_RS27755 or APR47_RS02000 or APR47_RS13470 or APR47_RS40725 or APR47_RS35110 or APR47_RS29075 or APR47_RS32185 or APR47_RS06665 or APR47_RS24975 or APR47_RS02860 or APR47_RS13085 or APR47_RS10745 or APR47_RS11310 or APR47_RS13275 or APR47_RS35760 or APR47_RS27680 or APR47_RS14055 or APR47_RS39860 or APR47_RS26895 or APR47_RS01095 or APR47_RS07795 or APR47_RS34270 or APR47_RS14105 or APR47_RS13475 or APR47_RS06585 or APR47_RS39645 or APR47_RS02920

98. C160 Fatty Acid Activation, EC 6.2.1.3
   ATP + CoA + Hexadecanoate (n-C16:0) => AMP + Palmitoyl-CoA (n-C16:0CoA) + Diphosphate  (cytosol)
   Genes: APR47_RS13475 or APR47_RS06585 or APR47_RS39645 or APR47_RS02920 or APR47_RS27680 or APR47_RS39860 or APR47_RS14055 or APR47_RS01095 or APR47_RS26895 or APR47_RS07795 or APR47_RS14105 or APR47_RS34270 or APR47_RS24975 or APR47_RS02860 or APR47_RS13085 or APR47_RS10745 or APR47_RS11310 or APR47_RS13275 or APR47_RS35760 or APR47_RS02000 or APR47_RS13470 or APR47_RS40725 or APR47_RS35110 or APR47_RS29075 or APR47_RS32185 or APR47_RS06665 or APR47_RS10850 or APR47_RS32215 or APR47_RS06810 or APR47_RS18235 or APR47_RS04940 or APR47_RS35250 or APR47_RS01930 or APR47_RS27755 or APR47_RS07455 or APR47_RS28110 or APR47_RS31660 or APR47_RS37625 or APR47_RS34935 or APR47_RS23690 or APR47_RS00185 or APR47_RS22365 or APR47_RS16400 or APR47_RS12590 or APR47_RS38975 or APR47_RS28510 or APR47_RS07500 or APR47_RS27575 or APR47_RS07810 or APR47_RS13610 or APR47_RS36820 or APR47_RS12615

99. Fatty-Acid- Coenzyme A Ligase (Hexadecenoate)
   ATP + CoA + Hexadecenoate (n-C16:1) <=> AMP + Hexadecenoyl-CoA (n-C16:1CoA) + Diphosphate  (cytosol)
   Genes: APR47_RS02860 or APR47_RS24975 or APR47_RS10745 or APR47_RS11310 or APR47_RS35760 or APR47_RS13275 or APR47_RS13085 or APR47_RS02000 or APR47_RS13470 or APR47_RS40725 or APR47_RS35110 or APR47_RS32185 or APR47_RS06665 or APR47_RS29075 or APR47_RS13475 or APR47_RS06585 or APR47_RS39645 or APR47_RS02920 or APR47_RS39860 or APR47_RS14055 or APR47_RS27680 or APR47_RS34270 or APR47_RS14105 or APR47_RS26895 or APR47_RS01095 or APR47_RS07795 or APR47_RS00185 or APR47_RS22365 or APR47_RS16400 or APR47_RS23690 or APR47_RS27575 or APR47_RS38975 or APR47_RS28510 or APR47_RS12590 or APR47_RS07500 or APR47_RS36820 or APR47_RS12615 or APR47_RS13610 or APR47_RS07810 or APR47_RS32215 or APR47_RS10850 or APR47_RS06810 or APR47_RS01930 or APR47_RS07455 or APR47_RS27755 or APR47_RS18235 or APR47_RS04940 or APR47_RS35250 or APR47_RS28110 or APR47_RS31660 or APR47_RS34935 or APR47_RS37625

100. C180 Fatty Acid Activation, EC 6.2.1.3
   ATP + CoA + octadecanoate (n-C18:0) => AMP + Diphosphate + Stearoyl-CoA (n-C18:0CoA)  (cytosol)
   Genes: APR47_RS13085 or APR47_RS10745 or APR47_RS11310 or APR47_RS13275 or APR47_RS35760 or APR47_RS24975 or APR47_RS02860 or APR47_RS29075 or APR47_RS32185 or APR47_RS06665 or APR47_RS02000 or APR47_RS13470 or APR47_RS35110 or APR47_RS40725 or APR47_RS02920 or APR47_RS13475 or APR47_RS06585 or APR47_RS39645 or APR47_RS01095 or APR47_RS26895 or APR47_RS07795 or APR47_RS14105 or APR47_RS34270 or APR47_RS27680 or APR47_RS39860 or APR47_RS14055 or APR47_RS23690 or APR47_RS00185 or APR47_RS16400 or APR47_RS22365 or APR47_RS13610 or APR47_RS07810 or APR47_RS12615 or APR47_RS36820 or APR47_RS12590 or APR47_RS38975 or APR47_RS28510 or APR47_RS07500 or APR47_RS27575 or APR47_RS18235 or APR47_RS04940 or APR47_RS35250 or APR47_RS01930 or APR47_RS27755 or APR47_RS07455 or APR47_RS32215 or APR47_RS06810 or APR47_RS10850 or APR47_RS37625 or APR47_RS34935 or APR47_RS28110 or APR47_RS31660

101. C181 Fatty Acid Activation, EC 6.2.1.3
   ATP + CoA + octadecenoate (n-C18:1) => AMP + Octadecenoyl-CoA (n-C18:1CoA) + Diphosphate  (cytosol)
   Genes: APR47_RS23690 or APR47_RS00185 or APR47_RS16400 or APR47_RS22365 or APR47_RS38975 or APR47_RS12590 or APR47_RS28510 or APR47_RS07500 or APR47_RS27575 or APR47_RS13610 or APR47_RS07810 or APR47_RS12615 or APR47_RS36820 or APR47_RS32215 or APR47_RS06810 or APR47_RS10850 or APR47_RS18235 or APR47_RS04940 or APR47_RS35250 or APR47_RS01930 or APR47_RS27755 or APR47_RS07455 or APR47_RS28110 or APR47_RS31660 or APR47_RS37625 or APR47_RS34935 or APR47_RS24975 or APR47_RS02860 or APR47_RS13085 or APR47_RS10745 or APR47_RS11310 or APR47_RS35760 or APR47_RS13275 or APR47_RS02000 or APR47_RS13470 or APR47_RS35110 or APR47_RS40725 or APR47_RS29075 or APR47_RS32185 or APR47_RS06665 or APR47_RS13475 or APR47_RS06585 or APR47_RS39645 or APR47_RS02920 or APR47_RS27680 or APR47_RS39860 or APR47_RS14055 or APR47_RS01095 or APR47_RS26895 or APR47_RS07795 or APR47_RS34270 or APR47_RS14105

102. fatty-acid--CoA ligase (ANTEISO15), EC 6.2.1.3
   ATP + CoA + Fatty acid (Anteiso-C15:0) <=> fa4coa,Anteiso-C15:0 CoA Anteisopentadecanoyl-CoA + AMP + Diphosphate  (cytosol)
   Genes: APR47_RS29075 or APR47_RS32185 or APR47_RS06665 or APR47_RS02000 or APR47_RS13470 or APR47_RS40725 or APR47_RS35110 or APR47_RS13085 or APR47_RS11310 or APR47_RS10745 or APR47_RS13275 or APR47_RS35760 or APR47_RS24975 or APR47_RS02860 or APR47_RS01095 or APR47_RS26895 or APR47_RS07795 or APR47_RS34270 or APR47_RS14105 or APR47_RS27680 or APR47_RS14055 or APR47_RS39860 or APR47_RS02920 or APR47_RS06585 or APR47_RS13475 or APR47_RS39645 or APR47_RS13610 or APR47_RS07810 or APR47_RS36820 or APR47_RS12615 or APR47_RS38975 or APR47_RS28510 or APR47_RS12590 or APR47_RS07500 or APR47_RS27575 or APR47_RS23690 or APR47_RS00185 or APR47_RS16400 or APR47_RS22365 or APR47_RS37625 or APR47_RS34935 or APR47_RS28110 or APR47_RS31660 or APR47_RS18235 or APR47_RS04940 or APR47_RS35250 or APR47_RS01930 or APR47_RS27755 or APR47_RS07455 or APR47_RS32215 or APR47_RS06810 or APR47_RS10850

103. fatty-acid--CoA ligase (ANTEISO17), EC 6.2.1.3
   ATP + CoA + Fatty acid (Anteiso-C17:0) <=> fa12coa,Anteiso-C17:0 CoA Anteisoheptadecanoyl-CoA + AMP + Diphosphate  (cytosol)
   Genes: APR47_RS06810 or APR47_RS32215 or APR47_RS10850 or APR47_RS18235 or APR47_RS35250 or APR47_RS04940 or APR47_RS01930 or APR47_RS27755 or APR47_RS07455 or APR47_RS28110 or APR47_RS31660 or APR47_RS37625 or APR47_RS34935 or APR47_RS23690 or APR47_RS00185 or APR47_RS22365 or APR47_RS16400 or APR47_RS12590 or APR47_RS38975 or APR47_RS28510 or APR47_RS07500 or APR47_RS27575 or APR47_RS13610 or APR47_RS07810 or APR47_RS12615 or APR47_RS36820 or APR47_RS06585 or APR47_RS13475 or APR47_RS39645 or APR47_RS02920 or APR47_RS27680 or APR47_RS14055 or APR47_RS39860 or APR47_RS01095 or APR47_RS26895 or APR47_RS07795 or APR47_RS34270 or APR47_RS14105 or APR47_RS24975 or APR47_RS02860 or APR47_RS13085 or APR47_RS11310 or APR47_RS10745 or APR47_RS35760 or APR47_RS13275 or APR47_RS02000 or APR47_RS13470 or APR47_RS40725 or APR47_RS35110 or APR47_RS29075 or APR47_RS32185 or APR47_RS06665

104. fatty-acid--CoA ligase (ISO14), EC 6.2.1.3
   ATP + CoA + Fatty acid (Iso-C14:0) <=> AMP + fa1coa,Iso-C14:0 CoA Isotetradecanoyl-CoA + Diphosphate  (cytosol)
   Genes: APR47_RS31660 or APR47_RS28110 or APR47_RS34935 or APR47_RS37625 or APR47_RS32215 or APR47_RS10850 or APR47_RS06810 or APR47_RS07455 or APR47_RS27755 or APR47_RS01930 or APR47_RS04940 or APR47_RS35250 or APR47_RS18235 or APR47_RS27575 or APR47_RS07500 or APR47_RS12590 or APR47_RS38975 or APR47_RS28510 or APR47_RS36820 or APR47_RS12615 or APR47_RS13610 or APR47_RS07810 or APR47_RS16400 or APR47_RS22365 or APR47_RS00185 or APR47_RS23690 or APR47_RS39860 or APR47_RS14055 or APR47_RS27680 or APR47_RS14105 or APR47_RS34270 or APR47_RS07795 or APR47_RS01095 or APR47_RS26895 or APR47_RS39645 or APR47_RS06585 or APR47_RS13475 or APR47_RS02920 or APR47_RS40725 or APR47_RS35110 or APR47_RS02000 or APR47_RS13470 or APR47_RS06665 or APR47_RS32185 or APR47_RS29075 or APR47_RS02860 or APR47_RS24975 or APR47_RS35760 or APR47_RS13275 or APR47_RS11310 or APR47_RS10745 or APR47_RS13085

105. fatty-acid--CoA ligase (ISO15), EC 6.2.1.3
   ATP + CoA + Fatty acid (Iso-C15:0) <=> AMP + fa3coa,Iso-C15:0 CoA Isopentadecanoyl-CoA + Diphosphate  (cytosol)
   Genes: APR47_RS34935 or APR47_RS37625 or APR47_RS31660 or APR47_RS28110 or APR47_RS01930 or APR47_RS07455 or APR47_RS27755 or APR47_RS18235 or APR47_RS35250 or APR47_RS04940 or APR47_RS32215 or APR47_RS10850 or APR47_RS06810 or APR47_RS12615 or APR47_RS36820 or APR47_RS13610 or APR47_RS07810 or APR47_RS27575 or APR47_RS28510 or APR47_RS38975 or APR47_RS12590 or APR47_RS07500 or APR47_RS00185 or APR47_RS22365 or APR47_RS16400 or APR47_RS23690 or APR47_RS34270 or APR47_RS14105 or APR47_RS26895 or APR47_RS01095 or APR47_RS07795 or APR47_RS39860 or APR47_RS14055 or APR47_RS27680 or APR47_RS02920 or APR47_RS06585 or APR47_RS13475 or APR47_RS39645 or APR47_RS32185 or APR47_RS06665 or APR47_RS29075 or APR47_RS02000 or APR47_RS13470 or APR47_RS35110 or APR47_RS40725 or APR47_RS11310 or APR47_RS10745 or APR47_RS35760 or APR47_RS13275 or APR47_RS13085 or APR47_RS02860 or APR47_RS24975